One subsystem of EMBL GEMs Chryseobacterium hominis DSM 19326, a genome-scale metabolic model of Chryseobacterium hominis DSM 19326: 43 reactions and 20 genes.
The model file names no subsystems; reactions are grouped by the subsystem or pathway that their identifiers have in BiGG, VMH, KEGG or MetaCyc, so a group may be only a fragment of its pathway.

reaction | equation | compartment | EC | gene rule | PMID
2 Phosphoglycolate transport inout via proton symport | H+ [extracellular space] + 2-Phosphoglycolate [extracellular space] <=> 2-Phosphoglycolate [cytosol] + H+ [cytosol] | several | - | - | -
L arabinitol transport via passive diffusion | L Arabinitol [extracellular space] <=> L Arabinitol [cytosol] | several | - | - | -
4 aminobenzoate extracellular to cytosol | 4-Aminobenzoate [extracellular space] <=> 4-Aminobenzoate [cytosol] | several | - | - | -
Adenosine transport in via proton symport | Adenosine [extracellular space] + H+ [extracellular space] => Adenosine [cytosol] + H+ [cytosol] | several | - | WP_089770312.1 | -
L-arabinose transport via proton symport | L-Arabinose [extracellular space] + H+ [extracellular space] <=> L-Arabinose [cytosol] + H+ [cytosol] | several | - | WP_089770391.1 | -
L aspartate reversible transport via proton symport | L-Aspartate [extracellular space] + H+ [extracellular space] <=> L-Aspartate [cytosol] + H+ [cytosol] | several | - | WP_089768897.1 | -
Calcium transport inout via proton antiporter | Calcium [cytosol] + H+ [extracellular space] <=> H+ [cytosol] + Calcium [extracellular space] | several | - | WP_089768149.1 | -
Cadmium transport out via ABC system | ATP [cytosol] + Cadmium [cytosol] + H2O [cytosol] => ADP [cytosol] + H+ [cytosol] + Phosphate [cytosol] + Cadmium [extracellular space] | several | 3.6.3.46 | WP_002977380.1 | -
Cadminum transport out via antiport | Cadmium [cytosol] + H+ [extracellular space] + Potassium [extracellular space] => H+ [cytosol] + Potassium [cytosol] + Cadmium [extracellular space] | several | - | WP_002977374.1 | -
Citrate transport in via Ni complex | Citrate [extracellular space] + H+ [extracellular space] + Nickel [extracellular space] => Citrate [cytosol] + H+ [cytosol] + Nickel [cytosol] | several | - | - | -
Citrate transport in via Co complex | Citrate [extracellular space] + Co2+ [extracellular space] + H+ [extracellular space] => Citrate [cytosol] + Co2+ [cytosol] + H+ [cytosol] | several | - | - | -
Copper export via ATPase | ATP [cytosol] + Cu2+ [cytosol] + H2O [cytosol] => ADP [cytosol] + H+ [cytosol] + Phosphate [cytosol] + Cu2+ [extracellular space] | several | 3.6.3.4 | WP_089770327.1 | -
Cytidine transport in via proton symport | Cytidine [extracellular space] + H+ [extracellular space] => Cytidine [cytosol] + H+ [cytosol] | several | - | WP_089770312.1 | -
Iron (II) transport via ABC system | ATP [cytosol] + H2O [cytosol] + Fe2+ [extracellular space] => ADP [cytosol] + Fe2+ [cytosol] + H+ [cytosol] + Phosphate [cytosol] | several | - | WP_089767717.1 or WP_089771048.1 | -
D-fructose transport in via proton symport (periplasm) | D-Fructose [periplasm] + H+ [periplasm] => D-Fructose [cytosol] + H+ [cytosol] | several | - | WP_089770391.1 | -
Fumarate reversible transport via symport | Fumarate [extracellular space] + H+ [extracellular space] <=> Fumarate [cytosol] + H+ [cytosol] | several | - | WP_089768897.1 | -
D galactose transport in via proton symport | D-Galactose [extracellular space] + H+ [extracellular space] => D-Galactose [cytosol] + H+ [cytosol] | several | - | WP_089770391.1 or WP_089770629.1 | -
Galactitol transport via PEP:Pyr PTS | Phosphoenolpyruvate [cytosol] + Galactitol [extracellular space] => Galactitol 1-phosphate [cytosol] + Pyruvate [cytosol] | several | - | - | -
Glucan transport via ATP transporter | ATP [cytosol] + H2O [cytosol] + Beta-1,3/1,4-glucan (Barley, n=6, Glc beta1->3,4 Glc) [extracellular space] => ADP [cytosol] + H+ [cytosol] + Phosphate [cytosol] + Beta-1,3/1,4-glucan (Barley, n=6, Glc beta1->3,4 Glc) [cytosol] | several | - | - | -
Glucan transport via ATP transporter | ATP [cytosol] + H2O [cytosol] + Beta-1,3/1,4-glucan (Barley, n=4, Glc beta1->3,4 Glc) [extracellular space] => ADP [cytosol] + H+ [cytosol] + Phosphate [cytosol] + Beta-1,3/1,4-glucan (Barley, n=4, Glc beta1->3,4 Glc) [cytosol] | several | - | - | -
L glutamate transport via proton symport  reversible | L-Glutamate [extracellular space] + H+ [extracellular space] <=> L-Glutamate [cytosol] + H+ [cytosol] | several | - | WP_089768897.1 | -
Na+/glutamate symport | L-Glutamate [extracellular space] + Sodium [extracellular space] => L-Glutamate [cytosol] + Sodium [cytosol] | several | - | WP_089768897.1 | -
Hexadecanoate transport via proton symport | H+ [periplasm] + Hexadecanoate (n-C16:0) [periplasm] => H+ [cytosol] + Hexadecanoate (n-C16:0) [cytosol] | several | - | WP_089770037.1 | -
Inosine transport in via proton symport | H+ [extracellular space] + Inosine [extracellular space] => H+ [cytosol] + Inosine [cytosol] | several | - | WP_089770312.1 | -
Potassium transport via uniport (facilitated diffusion) | Potassium [extracellular space] => Potassium [cytosol] | several | - | WP_089769446.1 | -
Laminoribiose transport via ABC-transporter | ATP [cytosol] + H2O [cytosol] + Laminaribiose [extracellular space] => ADP [cytosol] + H+ [cytosol] + Phosphate [cytosol] + Laminaribiose [cytosol] | several | - | - | -
L malate reversible transport via proton symport | H+ [extracellular space] + L-Malate [extracellular space] <=> H+ [cytosol] + L-Malate [cytosol] | several | - | WP_089768897.1 | -
L-methionine transport via ABC system | ATP [cytosol] + H2O [cytosol] + L-Methionine [extracellular space] => ADP [cytosol] + H+ [cytosol] + L-Methionine [cytosol] + Phosphate [cytosol] | several | - | WP_089770867.1 and WP_089770868.1 and WP_089770869.1 | -
Magnesium transport in/out via permease (no H+) | Magnesium [extracellular space] => Magnesium [cytosol] | several | - | WP_089767578.1 or WP_089770647.1 | -
Manganese transport in via proton symport | H+ [extracellular space] + Mn2+ [extracellular space] => H+ [cytosol] + Mn2+ [cytosol] | several | - | WP_089770584.1 | -
Sodium proton antiporter (H:NA is 2) | Sodium [cytosol] + 2 H+ [extracellular space] => 2 H+ [cytosol] + Sodium [extracellular space] | several | - | WP_089770265.1 | -
O-antigen unit (O5) translocase | H+ [periplasm] + Undecaprenyl diphosphate galactose-rhamnose-mannose-abequose-acetyl [cytosol] => H+ [cytosol] + Undecaprenyl diphosphate galactose-rhamnose-mannose-abequose-acetyl [periplasm] | several | - | - | -
O-antigen unit (O5) translocase | Undecaprenyl diphosphate galactose-rhamnose-mannose-abequose-acetyl [periplasm] => Undecaprenyl diphosphate galactose-rhamnose-mannose-abequose-acetyl [extracellular space] | several | - | - | -
Raffinose transport in via proton symport | H+ [extracellular space] + Raffinose [extracellular space] => H+ [cytosol] + Raffinose [cytosol] | several | - | - | -
Sulfate transport in via proton symport | H+ [extracellular space] + Sulfate [extracellular space] => H+ [cytosol] + Sulfate [cytosol] | several | - | WP_089770596.1 | -
Spermidine transport via ABC system | ATP [cytosol] + H2O [cytosol] + Spermidine [extracellular space] => ADP [cytosol] + H+ [cytosol] + Phosphate [cytosol] + Spermidine [cytosol] | several | 3.6.3.31 | - | -
Sulfur diffusion | Sulfur [extracellular space] <=> Sulfur [cytosol] | several | - | none (spontaneous) | -
Thymidine transport in via proton symport | H+ [extracellular space] + Thymidine [extracellular space] => H+ [cytosol] + Thymidine [cytosol] | several | - | WP_089770312.1 | -
Xylotriose ABC transport | ATP [cytosol] + H2O [cytosol] + Xylotriose [extracellular space] => ADP [cytosol] + H+ [cytosol] + Phosphate [cytosol] + Xylotriose [cytosol] | several | - | - | -
Xylobiose ABC transport | ATP [cytosol] + H2O [cytosol] + Xylobiose [extracellular space] => ADP [cytosol] + H+ [cytosol] + Phosphate [cytosol] + Xylobiose [cytosol] | several | - | - | -
D-xylose transport in via proton symport | H+ [extracellular space] + D-Xylose [extracellular space] => H+ [cytosol] + D-Xylose [cytosol] | several | - | WP_089770391.1 | -
Zinc transport out via antiport | Zinc [cytosol] + H+ [extracellular space] + Potassium [extracellular space] => H+ [cytosol] + Potassium [cytosol] + Zinc [extracellular space] | several | - | WP_002977374.1 | -
Zinc transport via ABC system | ATP [cytosol] + H2O [cytosol] + Zinc [extracellular space] => ADP [cytosol] + H+ [cytosol] + Phosphate [cytosol] + Zinc [cytosol] | several | 3.6.3.5 | - | -

Subsystem: Transport